# A6HG72
Organism: Rattus norvegicus (translated from human by orthology)
Evidence: text mining, prediction, high-throughput screens or automatic expansion of pathway diagrams; not curated as such by hand
Identifier: A6HG72

Text-mined or predicted regulation:
- Fli1 induces transcription of A6HG72 [ExTRI, GEREDB; PMID 12724402]
- Zbtb16 induces transcription of A6HG72 [ExTRI; PMID 12242665]
- Transcription factors without a cited paper, each regulates transcription of A6HG72: A0A8I5ZMQ8 [PAZAR, DoRothEA confidence D]; A6HJD2, A6JMJ5 [ENCODE-proximal]